RNA biosynthesis > RNA polymerase II-dependent transcription > transcription elongation > ELONGATOR transcription elongation complex > component ELP6
Oryza alta, MapMan bin assignment (PLAZA 5.0)

Identifier: 15.3.5.2.6
Parent bin: RNA biosynthesis > RNA polymerase II-dependent transcription > transcription elongation > ELONGATOR transcription elongation complex

Genes assigned to this bin (2):
- GWHGAZTO001861
- GWHGAZTO023436
